Glycosylphosphatidylinositol-anchor biosynthesis in Cryptococcus deneoformans JEC21

Class: Glycolipid biosynthesis. Proteins placed by automatic annotation (unreviewed entries).

Member: 1-acylglycerol-3-phosphate O-acyltransferase (EC 2.3.1.51). Genes: CND02330 (Q5KIN5)
  a 1-acyl-sn-glycero-3-phosphate + an acyl-CoA = a 1,2-diacyl-sn-glycero-3-phosphate + CoA [RHEA:19709]
Other members. Genes: CNH02210 (Q5KCT8), CNH02580 (Q5KCX8), CNF03660 (Q5KEZ5), CNF02030 (Q5KFE4), CNE01940 (Q5KGY2), CNC00580 (Q5KL67), CNB03450 (Q5KM02), CNA03890 (Q5KP79), CNG04365 (A0A0S2M5V4)
